One subsystem of EMBL GEMs Novosphingobium subterraneum DSM 12447, a genome-scale metabolic model of Novosphingobium subterraneum DSM 12447: 3 reactions and 3 genes.
The model file names no subsystems; reactions are grouped by the subsystem or pathway that their identifiers have in BiGG, VMH, KEGG or MetaCyc, so a group may be only a fragment of its pathway.

reaction | equation | compartment | EC | gene rule | PMID
Aminoacetaldehyde oxidation | Aminoacetaldehyde + H2O + NAD+ => Glycine + 2 H+ + NADH | cytosol | - | WP_039335642.1 | -
Metanesulfonate reductase  NADPH2 | 3 H2O + 3 NADP+ + Methanethiol <=> 4 H+ + Methanesulfonate + 3 NADPH | cytosol | 1.8.2.2 | - | -
Sulfite reductase (NADPH2) | 5 H+ + 3 NADPH + Sulfite => 3 H2O + Hydrogen sulfide + 3 NADP+ | cytosol | 1.8.1.2 | WP_039335122.1 and WP_082013545.1 | -

Genes: WP_039335642.1, WP_039335122.1, WP_082013545.1

Subsystem: Sulfur metabolism